One subsystem of Gut microbiome atlas model msp_1291, a genome-scale metabolic model of unclassified Clostridiales Family XIII. Incertae Sedis (metagenomic species pangenome msp_1291): 5 reactions.
The model file names no subsystems; reactions are grouped by the subsystem or pathway that their identifiers have in BiGG, VMH, KEGG or MetaCyc, so a group may be only a fragment of its pathway.

- H2O + Chloroacetic acid <=> H+ + Cl- + Glycolate in the cytosol. Chloroacetic acid halidohydrolase (EC 3.8.1.2, 3.8.1.3), no gene assigned.
- H2O + 1,3,4,6-Tetrachloro-1,4-cyclohexadiene <=> H+ + Cl- + 2,4,5-Trichloro-2,5-cyclohexadiene-1-ol in the cytosol. 1,3,4,6-Tetrachloro-1,4-cyclohexadiene chlorohydrolase (EC 3.8.1.5), no gene assigned.
- H2O + 2,4,5-Trichloro-2,5-cyclohexadiene-1-ol <=> H+ + Cl- + 2,5-Dichloro-2,5-cyclohexadiene-1,4-diol in the cytosol. rxn03671 (EC 3.8.1.5), no gene assigned.
- H2O + beta-BHC <=> H+ + Cl- + beta-2,3,4,5,6-Pentachlorocyclohexanol in the cytosol. beta-hexachlorocyclohexane halidohydrolase (EC 3.8.1.5), no gene assigned.
- H2O + beta-2,3,4,5,6-Pentachlorocyclohexanol <=> H+ + Cl- + beta-2,3,5,6-Tetrachloro-1,4-cyclohexanediol in the cytosol. beta-2,3,4,5,6-Pentachlorocyclohexanol halidohydrolase (EC 3.8.1.5), no gene assigned.

Subsystem: Chlorocyclohexane and chlorobenzene degradation